# Lysine degradation - Methylomonas stagni
KEGG pathway msta00310
Organism: Methylomonas stagni (Prokaryotes > Bacteria > other Gammaproteobacteria > Methylomonas)
Genes are placed on KEGG's reference pathway by orthology. The organism may not use every step.
Only part of this genome's gene assignments is listed here.
Class: Metabolism > Amino acid metabolism

[Reactions]
  Enzyme N6-(dihydrolipoyl)lysine => Enzyme N6-(lipoyl)lysine. Enzyme N6-(dihydrolipoyl)lysine + NAD+ <=> Enzyme N6-(lipoyl)lysine + NADH + H+ (R07618, EC 1.8.1.4). Catalysed by dihydrolipoyl dehydrogenase: lpdA (ACP4CD_16485).
